Biotin biosynthesis in Marinomonas profundimaris

Class: Cofactor biosynthesis. Proteins placed by automatic annotation (unreviewed entries).

Sub-pathway: 7,8-diaminononanoate from 8-amino-7-oxononanoate (SAM route)
Step 1 of 1: adenosylmethionine--8-amino-7-oxononanoate transaminase (EC 2.6.1.62). Genes: bioA (D104_05205, W1RX20)
  (8S)-8-amino-7-oxononanoate + S-adenosyl-L-methionine = S-adenosyl-4-methylsulfanyl-2-oxobutanoate + (7R,8S)-7,8-diammoniononanoate [RHEA:16861]

Sub-pathway: biotin from 7,8-diaminononanoate
Step 1 of 2: dethiobiotin synthase (EC 6.3.3.3). Genes: bioD (D104_05235, W1S335)
  (7R,8S)-7,8-diammoniononanoate + CO2 + ATP = (4R,5S)-dethiobiotin + ADP + phosphate + 3 H(+) [RHEA:15805]
Step 2 of 2: biotin synthase (EC 2.8.1.6). Genes: bioB (D104_05215, W1S0K4)
  (4R,5S)-dethiobiotin + (sulfur carrier)-SH + 2 reduced [2Fe-2S]-[ferredoxin] + 2 S-adenosyl-L-methionine = (sulfur carrier)-H + biotin + 2 5'-deoxyadenosine + 2 L-methionine + 2 oxidized [2Fe-2S]-[ferredoxin] [RHEA:22060]

Not placed at a step:
Member: malonyl-[acyl-carrier protein] O-methyltransferase (EC 2.1.1.197). Genes: bioC (D104_05230, W1RX25)
  malonyl-[ACP] + S-adenosyl-L-methionine = malonyl-[ACP] methyl ester + S-adenosyl-L-homocysteine [RHEA:17105]
Member: 8-amino-7-oxononanoate synthase (EC 2.3.1.47). Genes: bioF (D104_05220, W1RXI9)
  6-carboxyhexanoyl-[ACP] + L-alanine + H(+) = (8S)-8-amino-7-oxononanoate + holo-[ACP] + CO2 [RHEA:42288]
